Organism: Ephemeroptericola cinctiostellae. Proteins placed by automatic annotation (unreviewed entries).

Other members. Genes: nasD (DTO96_101701, A0A345DC73)

Pathway: nitrate reduction (assimilation) (nitrogen metabolism) in Ephemeroptericola cinctiostellae.
